A KEGG organism pathway
Organism: Neomoorella thermoacetica DSM 2955 (Prokaryotes > Bacteria > Clostridia > Neomoorella)
Projected from a reference pathway through KEGG orthologs, so not all of it need apply to this organism.

## Reactions
  Nitrogen => Ammonia. 16 ATP + Nitrogen + 8 Reduced ferredoxin + 8 H+ + 16 H2O <=> 16 Orthophosphate + 16 ADP + 8 Oxidized ferredoxin + 2 Ammonia + Hydrogen (R05185, EC 1.18.6.1). Catalysed by nitrogenase molybdenum-iron protein alpha chain: vnfD (MOTHA_c05880).
  Nitrate => Nitrite. Nitrite + H2O + 2 Oxidized ferredoxin <=> Nitrate + 2 Reduced ferredoxin (R00791, EC 1.7.7.2). Catalysed by ferredoxin-nitrate reductase: narB (MOTHA_c20250).
  Carbamoyl phosphate => Carbamate. ATP + Carbamate <=> ADP + Carbamoyl phosphate (R01395, EC 2.7.2.2). Catalysed by carbamate kinase: arcC11 (MOTHA_c20660), arcC12 (MOTHA_c22450).
  Ammonia => L-Glutamine. ATP + L-Glutamate + Ammonia <=> ADP + Orthophosphate + L-Glutamine (R00253, EC 6.3.1.2). Catalysed by glutamine synthetase: glnA1 (MOTHA_c13630), glnA2 (MOTHA_c13660), glnA3 (MOTHA_c18610), glnA4 (MOTHA_c24420).
  L-Glutamate <=> Ammonia. L-Glutamate + NADP+ + H2O <=> 2-Oxoglutarate + Ammonia + NADPH + H+ (R00248, EC 1.4.1.13). Catalysed by glutamate synthase (NADPH) small chain: gltD1 (MOTHA_c15930).
  L-Glutamine => L-Glutamate. 2 L-Glutamate + NADP+ <=> L-Glutamine + 2-Oxoglutarate + NADPH + H+ (R00114, EC 1.4.1.13). Catalysed by glutamate synthase (NADPH) small chain: gltD1.
  HCO3- + Cyanate => Carbamate. Cyanate + H+ + HCO3- <=> CO2 + Carbamate (R03546, EC 4.2.1.104). Catalysed by cyanate lyase: cynS (MOTHA_c21790).
  Hydroxylamine => Ammonia. Ammonia + NAD+ + H2O <=> Hydroxylamine + NADH + H+ (R00143, EC 1.7.99.1). Catalysed by hydroxylamine reductase: hcp (MOTHA_c01430).

Name of this pathway: Nitrogen metabolism - Neomoorella thermoacetica DSM 2955
KEGG pathway mthz00910
Class: Metabolism > Energy metabolism

The biological process of the nitrogen cycle is a complex interplay among different microorganisms catalyzing different reactions, where nitrogen is found in various oxidation states ranging from +5 in nitrate to -3 in ammonia. The core nitrogen cycle involves four reduction pathways and two oxidation pathways. Nitrogen fixation is the process of reducing atmospheric molecular nitrogen to ammonia, a biologically useful reduced form incorporated into amino acids and other vital compounds. The ability of fixing atmospheric nitrogen by the nitrogenase enzyme complex is present in restricted prokaryotes (diazotrophs). The other reduction pathways are assimilatory nitrate reduction and dissimilatory nitrate reduction both for conversion to ammonia, and denitrification. Denitrification is a respiration in which nitrate or nitrite is reduced as a terminal electron acceptor under low oxygen or anoxic conditions, producing gaseous nitrogen compounds (N2, NO and N2O) to the atmosphere. The two oxidation pathways are nitrification and anaerobic ammonium oxidation (anammox). Nitrification is the oxidation of ammonia (NH3) with oxygen into nitrite followed by the oxidation of nitrite into nitrate. The first step is performed by ammonia-oxidizing microorganisms (e.g., Nitrosomonas and Nitrosococcus) and the second step by nitrite-oxidizing microorganisms (e.g., Nitrobacter). Anammox is a biochemical process of oxidizing ammonium (NH4+) into dinitrogen gas (N2) using nitrite as an electron acceptor. It occurs in the anammoxosome, a membrane bound compartment inside the cytoplasm, of anammox bacteria (e.g., Planctomycetes).
